Carbohydrate-active enzymes of one genome, by CAZy family (locus or protein name [GenBank protein]).
Glycoside Hydrolases (GH) in 23 proteins; GlycosylTransferases (GT) in 39 proteins; Carbohydrate Esterases (CE) in 5 proteins; Carbohydrate-Binding Modules (CBM) in 5 proteins

GH1 (1): C6569_16140 [AVO47723.1]
GH2 (1): C6569_07100 [AVO44845.1]
GH3 (2): C6569_08220 [AVO45049.1]; C6569_10000 [AVO45365.1]
GH10 (1): C6569_07045 [AVO47565.1]
GH13 (1): C6569_20590 (TreY) [AVO47247.1]
GH15 (1): C6569_17975 [AVO47743.1]
GH23 (5): C6569_11975 [AVO45724.1]; C6569_03635 [AVO44234.1]; C6569_05660 [AVO44587.1]; C6569_05465 [AVO44552.1]; C6569_03740 (fragment) [AVO47513.1]
GH25 (1): C6569_09565 [AVO47608.1]
GH77 (1): C6569_20580 (MalQ) [AVO47245.1]
GH102 (1): C6569_18660 [AVO46917.1]
GH103 (2): C6569_12695 [AVO45856.1]; C6569_12705 [AVO45858.1]
GH186 (3): C6569_07440 [AVO44910.1]; C6569_13865 [AVO46068.1]; C6569_16955 [AVO47730.1]
GT2 (10): C6569_00025 [AVO43600.1]; C6569_19480 [AVO47057.1]; C6569_07075 [AVO44840.1]; C6569_13790 [AVO46055.1]; C6569_15185 [AVO46291.1]; C6569_10110 [AVO45386.1]; C6569_11595 [AVO47639.1]; C6569_07435 [AVO44909.1]; C6569_20550 [AVO47240.1]; C6569_13515 [AVO46006.1]
GT2+GT2 (1): C6569_10845 [AVO45521.1]
GT2+GT2+GT4 (1): C6569_10895 [AVO45531.1]
GT4 (6): C6569_12010 [AVO45729.1]; C6569_06420 (fragment) [AVO47555.1]; C6569_01045 [AVO43771.1]; C6569_16145 (fragment) [AVO46462.1]; C6569_10785 [AVO45510.1]; C6569_13810 [AVO46058.1]
GT5 (1): C6569_20565 [AVO47243.1]
GT19 (1): C6569_07785 (LpxB) [AVO44972.1]
GT20 (1): C6569_17970 [AVO46799.1]
GT22 (1): C6569_11095 [AVO45568.1]
GT25 (1): C6569_01385 [AVO43830.1]
GT26 (1): C6569_07060 [AVO47566.1]
GT28 (2): C6569_00540 (MurG) [AVO43688.1]; C6569_05915 [AVO44631.1]
GT30 (1): C6569_18570 [AVO46900.1]
GT32 (1): C6569_01000 [AVO43764.1]
GT35 (1): C6569_20555 [AVO47241.1]
GT41 (1): C6569_13475 [AVO46001.1]
GT51 (5): C6569_16970 (PbpC) [AVO46614.1]; C6569_04585 [AVO44397.1]; C6569_02570 [AVO47494.1]; C6569_14960 [AVO46253.1]; C6569_18270 [AVO46848.1]
GT119 (1): C6569_00535 (FtsW) [AVO43687.1]
GT121 (2): C6569_10960 [AVO45542.1]; C6569_13180 [AVO45946.1]
CE4 (4): C6569_20345 [AVO47797.1]; C6569_20320 [AVO47202.1]; C6569_09590 [AVO45291.1]; C6569_08590 [AVO45112.1]
CE11 (1): C6569_00585 [AVO47448.1]
CBM48+GH13 (3): C6569_20575 [AVO47244.1]; C6569_20585 (TreZ) [AVO47246.1]; C6569_20560 (GlgX) [AVO47242.1]
CBM50 (1): C6569_08860 [AVO45162.1]
CBM50+CBM50 (1): C6569_07165 [AVO44857.1]

Name of this entry: Phreatobacter cathodiphilus S-12.